CMP-3-deoxy-D-manno-octulosonate biosynthesis in Achromobacter animicus

Class: Nucleotide-sugar biosynthesis. Proteins placed by automatic annotation (unreviewed entries).

Sub-pathway: CMP-3-deoxy-D-manno-octulosonate from 3-deoxy-D-manno-octulosonate and CTP
Step 1 of 1: 3-deoxy-manno-octulosonate cytidylyltransferase (EC 2.7.7.38). Genes: kdsB (LMG26690_02617, A0A6S7ARV5)
  3-deoxy-alpha-D-manno-oct-2-ulosonate + CTP = CMP-3-deoxy-beta-D-manno-octulosonate + diphosphate [RHEA:23448]
